tRNA modification in Crassaminicella indica 143-21

Genome GCF_019203185.1 (Clostridia); 36 of 67 orthologous groups present.

- DusA, tRNA-dihydrouridine synthase (COG0042; EC 1.3.1.91): KVH43_RS06085 (WP_218283944.1, 325 aa)
- MiaA, tRNA A37 N6-isopentenylltransferase MiaA (COG0324; EC 2.5.1.75): KVH43_RS11910 (WP_218282739.1, 312 aa)
- MiaB, tRNA A37 methylthiotransferase MiaB (COG0621; EC 2.8.4.3): KVH43_RS11925 (WP_255547762.1, 482 aa), KVH43_RS12165 (WP_218282786.1, 447 aa), KVH43_RS12765 (WP_218282895.1, 459 aa)
- TsaB, tRNA A37 threonylcarbamoyladenosine modification protein TsaB (COG1214): KVH43_RS07325 (WP_218281907.1, 240 aa)
- TsaC, tRNA A37 threonylcarbamoyladenosine synthetase subunit TsaC/SUA5/YrdC (COG0009; EC 2.7.7.87): KVH43_RS03100 (WP_218284061.1, 351 aa)
- TsaD, tRNA A37 threonylcarbamoyltransferase TsaD (COG0533; EC 2.3.1.234): KVH43_RS07370 (WP_218281916.1, 350 aa), KVH43_RS11805 (WP_218282721.1, 310 aa)
- TsaE, tRNA A37 threonylcarbamoyladenosine biosynthesis protein TsaE (COG0802): KVH43_RS07320 (WP_218281906.1, 151 aa)
- TcdA, tRNA A37 threonylcarbamoyladenosine dehydratase (COG1179): KVH43_RS08570 (WP_218282136.1, 238 aa)
- TrmD, tRNA G37 N-methylase TrmD (COG0336; EC 2.1.1.228): KVH43_RS11130 (WP_218282597.1, 249 aa)
- MnmA, tRNA U34 2-thiouridine synthase MnmA/TrmU, contains the PP-loop ATPase domain (COG0482; EC 2.8.1.13): KVH43_RS09625 (WP_218282326.1, 360 aa), KVH43_RS11510 (WP_218282668.1, 366 aa)
- MnmE, tRNA U34 5-carboxymethylaminomethyl modifying GTPase MnmE/TrmE (COG0486): KVH43_RS04695 (WP_218283710.1, 459 aa)
- MnmG, tRNA U34 5-carboxymethylaminomethyl modifying enzyme MnmG/GidA (COG0445): KVH43_RS04690 (WP_218283709.1, 631 aa)
- PcnB, tRNA nucleotidyltransferase/poly(A) polymerase (COG0617; EC 2.7.7.72): KVH43_RS12625 (WP_218282869.1, 422 aa)
- QueA, S-adenosylmethionine:tRNA-ribosyltransferase-isomerase (queuine synthetase) (COG0809; EC 2.4.99.17): KVH43_RS11280 (WP_218282625.1, 341 aa)
- QueG, Epoxyqueuosine reductase QueG (queuosine biosynthesis) (COG1600; EC 1.17.99.6): KVH43_RS01915 (WP_218283225.1, 299 aa), KVH43_RS09235 (WP_218282252.1, 229 aa)
- Gcd14, tRNA A58 N-methylase Trm61 (COG2519; EC 2.1.1.220): KVH43_RS12005 (WP_218282756.1, 188 aa)
- SelU, tRNA 2-selenouridine synthase SelU, contains rhodanese domain (COG2603; EC 2.5.1.-): KVH43_RS12170 (WP_218282787.1, 347 aa)
- SpoU, tRNA G18 (ribose-2'-O)-methylase SpoU (COG0566; EC 2.1.1.34): KVH43_RS00770 (WP_218283048.1, 274 aa), KVH43_RS06295 (WP_218283978.1, 247 aa)
- TadA, tRNA(Arg) A34 adenosine deaminase TadA (COG0590; EC 3.5.4.33): KVH43_RS05045 (WP_218283767.1, 150 aa)
- RluF, tRNA(Tyr)-35 pseudouridylate synthase RluF (COG1187): KVH43_RS09510 (WP_218282305.1, 241 aa), KVH43_RS12015 (WP_218282758.1, 236 aa)
- Tgt, Queuine/archaeosine tRNA-ribosyltransferase (COG0343; EC 2.4.2.29): KVH43_RS11285 (WP_218282626.1, 372 aa)
- TilS, tRNA(Ile)-lysidine synthase TilS/MesJ or tRNA-C32 2-thiocytidine synthase TtcA (COG0037; EC 6.3.4.19;EC 2.8.1.-): KVH43_RS05985 (WP_218283925.1, 463 aa), KVH43_RS07035 (WP_218281856.1, 237 aa), KVH43_RS12645 (WP_218282873.1, 248 aa)
- TmcAL, tRNA(Met) C34-N4-acetylcytidine synthase TmcAL (COG1323; EC 6.3.4.-): KVH43_RS11025 (WP_218282578.1, 412 aa)
- Trm4, tRNA-C34 or C48 C5-methylase Trm4/Trm9 (COG0144; EC:2.1.1.229;EC 2.1.1.-): KVH43_RS08665 (WP_218282153.1, 456 aa), KVH43_RS09505 (WP_218282304.1, 453 aa), KVH43_RS10945 (WP_218282563.1, 446 aa)
- TrmA, tRNA/tmRNA/rRNA uracil-C5-methylase, TrmA/RlmC/RlmD family (COG2265; EC 2.1.1.35;EC 2.1.1.189;EC 2.1.1.190): KVH43_RS01435 (WP_218283159.1, 454 aa), KVH43_RS08670 (WP_218282154.1, 454 aa)
- CmoB, tRNA-U34 carboxymethyltransferase CmoB (COG0500; EC 2.5.1.-): KVH43_RS05485 (WP_218283840.1, 389 aa)
- CmoM, tRNA-U34 5-carboxymethoxyuridine methylase CmoM (COG2227; EC:2.1.1.-): KVH43_RS00750 (WP_218283044.1, 551 aa)
- TapT, tRNA-U47 aminocarboxypropyltransferase TapT (COG1187; EC:2.5.1.25): KVH43_RS09510 (WP_218282305.1, 241 aa), KVH43_RS12015 (WP_218282758.1, 236 aa)
- TrmK, tRNA-A22 N1-methylase (COG2384; EC 2.1.1.217): KVH43_RS10120 (WP_218282415.1, 231 aa)
- TrmL, tRNA(Leu) C34 or U34 (ribose-2'-O)-methylase TrmL, contains SPOUT domain (COG0219; EC 2.1.1.207): KVH43_RS09870 (WP_218282371.1, 156 aa)
- TrmN6, tRNA1(Val) A37 N6-methylase TrmN6 (COG4123; EC 2.1.1.223): KVH43_RS03905 (WP_218283569.1, 251 aa)
- TrmR, tRNA 5-hydroxyU34 O-methylase TrmR/YrrM (COG4122; EC 2.1.1.-): KVH43_RS11580 (WP_218282681.1, 213 aa)
- Trm14, tRNA-G6 N2-methylase Trm14 (COG0116; EC 2.1.1.256): KVH43_RS05660 (WP_218283870.1, 388 aa)
- TruA, tRNA-U38,U39,U40 pseudouridine synthase TruA (COG0101; EC 5.4.99.12): KVH43_RS06565 (WP_218284028.1, 250 aa)
- TruB, tRNA-U55 pseudouridine synthase TruB (COG0130; EC 5.4.99.25): KVH43_RS12225 (WP_218282798.1, 297 aa)
- Tyw1, Wyosine [tRNA(Phe)-imidazoG37] synthetase (COG0731; EC 4.1.3.44): KVH43_RS05115 (WP_255547818.1, 319 aa)
Not found in this genome: MiaE (COG4445), Bud32 (COG3642), Pcc1 (COG2892), Trm11 (COG1041), TrmB (COG0220), MnmC (COG4121), QueC (COG0603), QueD (COG0720), QueE (COG0602), QueFC (COG0780), CCA1 (COG1746), Cgi121 (COG1617), Pus10 (COG1258), SEN2 (COG1676), Tan1 (COG1818), Thg1 (COG4021), TiaS (COG1571), TmcA (COG1444), Trl1 (COG5324), Trm5 (COG2520), Trm7 (COG0293), TrmFO (COG1206), TrmJ (COG0565), Dcm (COG0270), TrmO (COG1720), TrmY (COG1901), Trm1 (COG1867), Trm10 (COG2419), TruD (COG0585), Tyw3 (COG1590),  (COG2117)
